superpathway of C28 brassinosteroid biosynthesis

Organism: Brassica rapa FPsc
Source: Brapa_FPscCyc table of 20180702 (computationally predicted pathway/genome database)

Reactions in order:
1. H+ + teasterone + NADPH + dioxygen => 7-oxateasterone + NADP+ + H2O (EC 1.14.13; RXN-11537)
   enzyme: 7-oxateasterone synthase, encoded by Brara.B03393, Brara.D01180, Brara.F03069, Brara.I00350
2. 7-oxateasterone => 7-oxatyphasterol (RXN-11539)
   no enzyme is linked to this step in the database
3. H+ + typhasterol + NADPH + dioxygen => 7-oxatyphasterol + NADP+ + H2O (EC 1.14.13; RXN-11538)
   enzyme: 7-oxatyphasterol synthase, encoded by Brara.B03393, Brara.D01180, Brara.F03069, Brara.I00350
[brassinosteroid biosynthesis II]
4. campesterol => campest-4-en-3β-ol (EC 5.3.3.1; RXN-709)
   no enzyme is linked to this step in the database
5. campest-4-en-3β-ol + NAD+ => campest-4-en-3-one + NADH + H+ (EC 1.1.1.357; RXN-710)
   no enzyme is linked to this step in the database
6. H+ + campest-4-en-3-one + dioxygen + NADPH => (22α)-hydroxy-campest-4-en-3-one + H2O + NADP+ (EC 1.14.13; RXN-4231)
   enzyme: campest-4-en-3-one hydroxylase, encoded by Brara.A02124, Brara.B00550, Brara.I03407, Brara.J02018
7. H+ + campesterol + dioxygen + NADPH => (22α)-hydroxy-campesterol + H2O + NADP+ (EC 1.14.13; RXN-4225)
   enzyme: campesterol,NADPH:oxygen oxidoreductase, encoded by Brara.A02124, Brara.B00550, Brara.I03407, Brara.J02018
8. (22α)-hydroxy-campesterol + an oxidized electron carrier => (22α)-hydroxy-campest-4-en-3-one + a reduced two electron carrier (EC 1.1.99; RXN-4226)
   no enzyme is linked to this step in the database
9. H+ + (22α)-hydroxy-campest-4-en-3-one + NADPH => (22S,24R)-22-hydroxy-5α-ergostan-3-one + NADP+ (EC 1.3.1; RXN-4229)
   enzyme: 22α-hydroxy-campest-4-en-3-one,NADPH:steroid 5α-reductase, encoded by Brara.D02323
   follows step 6
10. H+ + campest-4-en-3-one + NADPH => (5α)-campestan-3-one + NADP+ (EC 1.3.1; RXN-711)
   enzyme: campest-4-en-3-one,NADPH:steroid 5α-reductase, encoded by Brara.D02323
   follows step 5
11. H+ + (5α)-campestan-3-one + dioxygen + NADPH => (22S,24R)-22-hydroxy-5α-ergostan-3-one + H2O + NADP+ (EC 1.14.13; RXN-4230)
   enzyme: (5α)-campestan-3-one hydroxylase, encoded by Brara.A02124, Brara.B00550, Brara.I03407, Brara.J02018
12. (22S,24R)-22-hydroxy-5α-ergostan-3-one + a reduced two electron carrier => 6-deoxocathasterone + an oxidized electron carrier (EC 1.1; RXN-4228)
   no enzyme is linked to this step in the database
   follows step 9
13. (5α)-campestan-3-one + a reduced two electron carrier => campestanol + an oxidized electron carrier (EC 1.1; RXN-712)
   no enzyme is linked to this step in the database
   follows step 10
14. H+ + campestanol + dioxygen + NADPH => 6-deoxocathasterone + H2O + NADP+ (EC 1.14.13; RXN-773)
   enzyme: campestanol hydroxylase, encoded by Brara.A02124, Brara.B00550, Brara.I03407, Brara.J02018
15. 6-deoxocathasterone + dioxygen + a reduced two electron carrier => 6-deoxoteasterone + H2O + an oxidized electron carrier (EC 1.14.99; RXN-774)
   enzyme: 6-deoxocathasterone hydroxylase, encoded by Brara.B00185, Brara.C00222, Brara.J02646
   follows step 12
16. 6-deoxoteasterone + an oxidized electron carrier => 3-dehydro-6-deoxoteasterone + a reduced two electron carrier (EC 1.1; RXN-775)
   no enzyme is linked to this step in the database
17. (22S,24R)-22-hydroxy-5α-ergostan-3-one + dioxygen + NADPH + H+ => 3-dehydro-6-deoxoteasterone + NADP+ + H2O (EC 1.14.13.112; RXN-11101)
   enzyme: (22S)-22-hydroxy-5alpha-campestan-3-one C-23 hydroxylase, encoded by Brara.A00215, Brara.A03236, Brara.E02745, Brara.K01317
   follows step 9
18. H+ + (22α)-hydroxy-campest-4-en-3-one + NADPH + dioxygen => (22R,23R)-22,23-dihydroxy-campest-4-en-3-one + NADP+ + H2O (EC 1.14.13; RXN-11530)
   enzyme: (22S)-22-hydroxy-campest-4-en-3-one C-23 hydroxylase, encoded by Brara.A00215, Brara.A03236, Brara.E02745, Brara.K01317
   follows step 8
19. H+ + (22α)-hydroxy-campesterol + NADPH + dioxygen => (22R,23R)-22,23-dihydroxycampesterol + NADP+ + H2O (EC 1.14.13; RXN-11529)
   enzyme: (22S)-22-hydroxy-campesterol C-23 hydroxylase, encoded by Brara.A00215, Brara.A03236, Brara.E02745, Brara.K01317
   follows step 7
20. (22R,23R)-22,23-dihydroxycampesterol + an oxidized electron carrier => (22R,23R)-22,23-dihydroxy-campest-4-en-3-one + a reduced two electron carrier (EC 1.1.99; RXN-11533)
   no enzyme is linked to this step in the database
21. (22R,23R)-22,23-dihydroxy-campest-4-en-3-one + a reduced two electron carrier => 3-dehydro-6-deoxoteasterone + an oxidized electron carrier (EC 1.1; RXN-11534)
   no enzyme is linked to this step in the database
   follows step 18
22. 3-dehydro-6-deoxoteasterone + a reduced two electron carrier => 6-deoxotyphasterol + an oxidized electron carrier (EC 1.1; RXN-776)
   no enzyme is linked to this step in the database
   follows step 17, 16
23. a reduced two electron carrier + (22S,24R)-22-hydroxy-5α-ergostan-3-one => 3-epi-6-deoxocathasterone + an oxidized electron carrier (EC 1.1.99; RXN-11532)
   no enzyme is linked to this step in the database
   follows step 9
24. H+ + 3-epi-6-deoxocathasterone + NADPH + dioxygen => 6-deoxotyphasterol + NADP+ + H2O (EC 1.14.13; RXN-11531)
   enzyme: 3-epi-6-deoxocathasterone C-23 hydroxylase, encoded by Brara.A00215, Brara.A03236, Brara.E02745, Brara.K01317

Genes (16): Brara.B03393, Brara.D01180, Brara.F03069, Brara.I00350, Brara.A02124, Brara.B00550, Brara.I03407, Brara.J02018, Brara.D02323, Brara.B00185, Brara.C00222, Brara.J02646, Brara.A00215, Brara.A03236, Brara.E02745, Brara.K01317

Identifier: PWY-6544
Sub-pathways: brassinosteroid biosynthesis II
Evidence in the reference record: experimental
References: PMID 17138693, 12529536

Summary (from the reference record of this pathway):
Brassinosteroids (BRs) are steroidal hormones that regulate the growth and development of plants. The most abundant and widely occurring BRs are C28 steroids, and among them, brassinolide (BL) is the most biologically active one. The biosynthesis pathway of BL was initially elucidated by extensive metabolic studies which suggested parallel-branched pathways, namely the early and late C-6 oxidation pathways (brassinosteroid biosynthesis I). In all plant species examined to date, the 6-deoxo intermediates are predominant indicating that the late C-6 oxidation branch is the main route. Following the identification and biochemical characterization of CYP P450s involved in BR biosynthesis, an early C-22 oxidation branch (brassinosteroid biosynthesis II) was proposed which was indicated to be the dominant route leading to BL biosynthesis. More recently, a new shortcut via C-23 hydroxylation following C-22 oxidation was demonstrated (brassinosteroid biosynthesis II). Additional modifications (for example, lactonization) of the intermediates have also been reported [PMID 18685225]. The BL biosynthesis pathway may be best represented as a grid where substantial interconnections between the different proposed routes exist [PMID 17138693, 12529536].
